MapMan bin: Phytohormone action > ethylene > perception and signal transduction > signal transducer (EIN3/EIL)
Species: Arabidopsis thaliana
Database: MapMan bin assignment (PLAZA 5.0)
Identifier: 11.5.2.8
Parent bin: Phytohormone action > ethylene > perception and signal transduction

Genes assigned to this bin (6):
EIL1, EIL3, AT5G10120, AT5G65100, EIN3, EIL2
